Heparan sulfate biosynthesis in Ictidomys tridecemlineatus

Class: Glycan metabolism. Proteins placed by automatic annotation (unreviewed entries).

Member: [heparan sulfate]-glucosamine N-sulfotransferase (EC 2.8.2.8). Genes: Ndst1 (I3LWF0)
  alpha-D-glucosaminyl-[heparan sulfate](n) + 3'-phosphoadenylyl sulfate = N-sulfo-alpha-D-glucosaminyl-[heparan sulfate](n) + adenosine 3',5'-bisphosphate + 2 H(+) [RHEA:21980]
Member: protein xylosyltransferase (EC 2.4.2.26). Genes: Xylt1 (I3M9G3), Xylt2 (I3MCH1)
  L-seryl-[protein] + UDP-alpha-D-xylose = 3-O-(beta-D-xylosyl)-L-seryl-[protein] + UDP + H(+) [RHEA:50192]
Other members. Genes: LOC101971473 (I3LXM7), Ndst2 (I3M0B9), Ndst4 (I3MM34)
